# Peptidoglycan biosynthesis - Enterococcus dispar
KEGG pathway eds00550
Organism: Enterococcus dispar (Prokaryotes > Bacteria > Bacilli > Enterococcus)
Derived from the reference map by orthology, which does not show that the pathway is active here.
Class: Metabolism > Glycan biosynthesis and metabolism

[Reactions]
* UDP-N-acetyl-alpha-D-glucosamine => UDP-N-acetyl-3-(1-carboxyvinyl)-D-glucosamine. Phosphoenolpyruvate + UDP-N-acetyl-alpha-D-glucosamine <=> UDP-N-acetyl-3-(1-carboxyvinyl)-D-glucosamine + Orthophosphate (R00660, EC 2.5.1.7). Catalysed by UDP-N-acetylglucosamine 1-carboxyvinyltransferase: PML78_04305, murA (PML78_11890).
* UDP-N-acetyl-3-(1-carboxyvinyl)-D-glucosamine => UDP-N-acetylmuramate. UDP-N-acetylmuramate + NAD+ <=> UDP-N-acetyl-3-(1-carboxyvinyl)-D-glucosamine + NADH + H+ (R03191, EC 1.3.1.98). Catalysed by UDP-N-acetylmuramate dehydrogenase: murB (PML78_11225).
* UDP-N-acetylmuramate => UDP-N-acetylmuramoyl-L-alanine. ATP + UDP-N-acetylmuramate + L-Alanine <=> ADP + Orthophosphate + UDP-N-acetylmuramoyl-L-alanine (R03193, EC 6.3.2.8). Catalysed by UDP-N-acetylmuramate--alanine ligase: murC (PML78_00200).
* UDP-N-acetylmuramoyl-L-alanine => UDP-N-acetylmuramoyl-L-alanyl-D-glutamate. ATP + UDP-N-acetylmuramoyl-L-alanine + D-Glutamate <=> ADP + Orthophosphate + UDP-N-acetylmuramoyl-L-alanyl-D-glutamate (R02783, EC 6.3.2.9). Catalysed by UDP-N-acetylmuramoylalanine--D-glutamate ligase: murD (PML78_03445).
* UDP-N-acetylmuramoyl-L-alanyl-gamma-D-glutamyl-L-lysine + D-Alanyl-D-alanine => UDPMurNAc(oyl-L-Ala-D-gamma-Glu-L-Lys-D-Ala-D-Ala). ATP + UDP-N-acetylmuramoyl-L-alanyl-gamma-D-glutamyl-L-lysine + D-Alanyl-D-alanine <=> ADP + Orthophosphate + UDPMurNAc(oyl-L-Ala-D-gamma-Glu-L-Lys-D-Ala-D-Ala) (R04573, EC 6.3.2.10). Catalysed by UDP-N-acetylmuramoyl-tripeptide--D-alanyl-D-alanine ligase: PML78_09870.
* UDPMurNAc(oyl-L-Ala-D-gamma-Glu-L-Lys-D-Ala-D-Ala) + di-trans,poly-cis-Undecaprenyl phosphate => MurAc(oyl-L-Ala-D-gamma-Glu-L-Lys-D-Ala-D-Ala)-diphospho-undecaprenol. UDPMurNAc(oyl-L-Ala-D-gamma-Glu-L-Lys-D-Ala-D-Ala) + di-trans,poly-cis-Undecaprenyl phosphate <=> UMP + MurAc(oyl-L-Ala-D-gamma-Glu-L-Lys-D-Ala-D-Ala)-diphospho-undecaprenol (R05629, EC 2.7.8.13). Catalysed by phospho-N-acetylmuramoyl-pentapeptide-transferase: mraY (PML78_03450).
* MurAc(oyl-L-Ala-D-gamma-Glu-L-Lys-D-Ala-D-Ala)-diphospho-undecaprenol => Undecaprenyl-diphospho-N-acetylmuramoyl-(N-acetylglucosamine)-L-alanyl-gamma-D-glutamyl-L-lysyl-D-alanyl-D-alanine. MurAc(oyl-L-Ala-D-gamma-Glu-L-Lys-D-Ala-D-Ala)-diphospho-undecaprenol + UDP-N-acetyl-alpha-D-glucosamine <=> Undecaprenyl-diphospho-N-acetylmuramoyl-(N-acetylglucosamine)-L-alanyl-gamma-D-glutamyl-L-lysyl-D-alanyl-D-alanine + UDP (R05662, EC 2.4.1.227). Catalysed by UDP-N-acetylglucosamine--N-acetylmuramyl-(pentapeptide) pyrophosphoryl-undecaprenol N-acetylglucosamine transferase: murG (PML78_03440).
* Undecaprenyl-diphospho-N-acetylmuramoyl-(N-acetylglucosamine)-L-alanyl-gamma-D-glutamyl-L-lysyl-D-alanyl-D-alanine => Undecaprenyl-diphospho-N-acetylmuramoyl-(N-acetylglucosamine)-L-alanyl-D-isoglutaminyl-L-lysyl-D-alanyl-D-alanine. ATP + Undecaprenyl-diphospho-N-acetylmuramoyl-(N-acetylglucosamine)-L-alanyl-gamma-D-glutamyl-L-lysyl-D-alanyl-D-alanine + Ammonia <=> ADP + Orthophosphate + Undecaprenyl-diphospho-N-acetylmuramoyl-(N-acetylglucosamine)-L-alanyl-D-isoglutaminyl-L-lysyl-D-alanyl-D-alanine (R05030, EC 6.3.5.13). Catalysed by lipid II isoglutaminyl synthase (glutamine-hydrolysing): PML78_05465; lipid II isoglutaminyl synthase (glutamine-hydrolysing): PML78_05460.
* UDP-N-acetylmuramoyl-L-alanyl-D-glutamate => UDP-N-acetylmuramoyl-L-alanyl-gamma-D-glutamyl-meso-2,6-diaminopimelate. ATP + UDP-N-acetylmuramoyl-L-alanyl-D-glutamate + meso-2,6-Diaminoheptanedioate <=> ADP + Orthophosphate + UDP-N-acetylmuramoyl-L-alanyl-gamma-D-glutamyl-meso-2,6-diaminopimelate (R02788, EC 6.3.2.13). Catalysed by UDP-N-acetylmuramoyl-L-alanyl-D-glutamate--2,6-diaminopimelate ligase: PML78_06265.
* UDP-N-acetylmuramoyl-L-alanyl-gamma-D-glutamyl-meso-2,6-diaminopimelate + D-Alanyl-D-alanine => UDP-N-acetylmuramoyl-L-alanyl-D-glutamyl-6-carboxy-L-lysyl-D-alanyl-D-alanine. ATP + UDP-N-acetylmuramoyl-L-alanyl-gamma-D-glutamyl-meso-2,6-diaminopimelate + D-Alanyl-D-alanine <=> ADP + Orthophosphate + UDP-N-acetylmuramoyl-L-alanyl-D-glutamyl-6-carboxy-L-lysyl-D-alanyl-D-alanine (R04617, EC 6.3.2.10). Catalysed by UDP-N-acetylmuramoyl-tripeptide--D-alanyl-D-alanine ligase: PML78_09870.
* UDP-N-acetylmuramoyl-L-alanyl-D-glutamyl-6-carboxy-L-lysyl-D-alanyl-D-alanine + di-trans,poly-cis-Undecaprenyl phosphate => Undecaprenyl-diphospho-N-acetylmuramoyl-L-alanyl-D-glutamyl-meso-2,6-diaminopimeloyl-D-alanyl-D-alanine. UDP-N-acetylmuramoyl-L-alanyl-D-glutamyl-6-carboxy-L-lysyl-D-alanyl-D-alanine + di-trans,poly-cis-Undecaprenyl phosphate <=> UMP + Undecaprenyl-diphospho-N-acetylmuramoyl-L-alanyl-D-glutamyl-meso-2,6-diaminopimeloyl-D-alanyl-D-alanine (R05630, EC 2.7.8.13). Catalysed by phospho-N-acetylmuramoyl-pentapeptide-transferase: mraY.
* Undecaprenyl-diphospho-N-acetylmuramoyl-L-alanyl-D-glutamyl-meso-2,6-diaminopimeloyl-D-alanyl-D-alanine => Undecaprenyl-diphospho-N-acetylmuramoyl-(N-acetylglucosamine)-L-alanyl-D-glutamyl-meso-2,6-diaminopimeloyl-D-alanyl-D-alanine. Undecaprenyl-diphospho-N-acetylmuramoyl-L-alanyl-D-glutamyl-meso-2,6-diaminopimeloyl-D-alanyl-D-alanine + UDP-N-acetyl-alpha-D-glucosamine <=> Undecaprenyl-diphospho-N-acetylmuramoyl-(N-acetylglucosamine)-L-alanyl-D-glutamyl-meso-2,6-diaminopimeloyl-D-alanyl-D-alanine + UDP (R05032, EC 2.4.1.227). Catalysed by UDP-N-acetylglucosamine--N-acetylmuramyl-(pentapeptide) pyrophosphoryl-undecaprenol N-acetylglucosamine transferase: murG.
* UDP-N-acetyl-3-(1-carboxyvinyl)-D-glucosamine => UDP-N-acetylmuramate. UDP-N-acetylmuramate + NADP+ <=> UDP-N-acetyl-3-(1-carboxyvinyl)-D-glucosamine + NADPH + H+ (R03192, EC 1.3.1.98). Catalysed by UDP-N-acetylmuramate dehydrogenase: murB.
* D-Alanine <=> D-Alanyl-D-alanine. ATP + 2 D-Alanine <=> ADP + Orthophosphate + D-Alanyl-D-alanine (R01150, EC 6.3.2.4). Catalysed by D-alanine-D-alanine ligase: PML78_09865.
* di-trans,poly-cis-Undecaprenol => di-trans,poly-cis-Undecaprenyl phosphate. ATP + di-trans,poly-cis-Undecaprenol <=> ADP + di-trans,poly-cis-Undecaprenyl phosphate (R05626, EC 2.7.1.66). Catalysed by undecaprenol kinase: PML78_03035.
* trans,trans-Farnesyl diphosphate => di-trans,poly-cis-Undecaprenyl diphosphate. trans,trans-Farnesyl diphosphate + 8 Isopentenyl diphosphate <=> di-trans,poly-cis-Undecaprenyl diphosphate + 8 Diphosphate (R06447, EC 2.5.1.31). Catalysed by undecaprenyl diphosphate synthase: PML78_02260.
* di-trans,poly-cis-Undecaprenyl diphosphate => di-trans,poly-cis-Undecaprenyl phosphate. di-trans,poly-cis-Undecaprenyl diphosphate + H2O <=> di-trans,poly-cis-Undecaprenyl phosphate + Orthophosphate (R05627, EC 3.6.1.27). Catalysed by undecaprenyl-diphosphatase: PML78_01670.

[Other genes on the map]
* PML78_01020: PBP1A family penicillin-binding protein [K05366; EC 2.4.99.28, 3.4.16.4]
* PML78_06220: PBP1A family penicillin-binding protein [K12555; EC 2.4.99.28, 3.4.16.4]
* PML78_00120: FtsW/RodA/SpoVE family cell cycle protein [K03588; EC 2.4.99.28]
* PML78_05400: FtsW/RodA/SpoVE family cell cycle protein [K05837; EC 2.4.99.28]
* PML78_05790: penicillin-binding transpeptidase domain-containing protein [K18149]
* PML78_02970: serine hydrolase [K07258; EC 3.4.16.4]
* PML78_13165: M15 family metallopeptidase [K07260; EC 3.4.17.14]
* PML78_03155: transglycosylase domain-containing protein [K03693]
* PML78_02720: penicillin-binding transpeptidase domain-containing protein [K00687]
* PML78_03455: penicillin-binding transpeptidase domain-containing protein [K12556]
